Solute transport > carrier-mediated transport > DMT superfamily > NST-TPT group > phosphometabolite transporter (TPT/PPT/GPT/XPT)
Vanilla planifolia, MapMan bin assignment (PLAZA 5.0)

Identifier: 24.2.1.1.1
Parent bin: Solute transport > carrier-mediated transport > DMT superfamily > NST-TPT group

Genes assigned to this bin (7):
HPP92_000501, HPP92_005905, HPP92_009706, HPP92_015130, HPP92_015134, HPP92_016536, HPP92_024707
